A KEGG organism pathway
Organism: Lentisphaerota bacterium zth2 (Prokaryotes > Bacteria > Lentisphaerota > unclassified Lentisphaerota)
Projected from a reference pathway through KEGG orthologs, so not all of it need apply to this organism.
Only part of this genome's gene assignments is listed here.

## Reaction sequence 1 (genes listed for only part of it)
1) Cob(II)yrinate a,c diamide => Adenosyl cobyrinate a,c diamide. 2 ATP + 2 Cob(II)yrinate a,c diamide + [Reduced NADPH---hemoprotein reductase] <=> 2 Triphosphate + 2 Adenosyl cobyrinate a,c diamide + [Oxidized NADPH---hemoprotein reductase] (R12184, EC 2.5.1.17). Catalysed by cob(I)alamin adenosyltransferase: cobO (JYG24_02860), cobO (JYG24_06595).
2) Adenosyl cobyrinate a,c diamide => Adenosyl cobyrinate hexaamide. Reaction R05225.
3) Adenosyl cobyrinate hexaamide => Adenosyl cobinamide. ATP + Adenosyl cobyrinate hexaamide + (R)-1-Aminopropan-2-ol <=> ADP + Orthophosphate + Adenosyl cobinamide (R07302, EC 6.3.1.10). Catalysed by adenosylcobinamide-phosphate synthase: cobD (JYG24_02820).
4) Adenosyl cobinamide => Adenosyl cobinamide phosphate. Adenosyl cobinamide + ATP <=> Adenosyl cobinamide phosphate + ADP (R05221, EC 2.7.1.156). Catalysed by adenosylcobinamide kinase / adenosylcobinamide-phosphate guanylyltransferase: cobU (JYG24_02810). Alternatively: Adenosyl cobinamide + GTP <=> Adenosyl cobinamide phosphate + GDP (R06558, EC 2.7.1.156). Catalysed by adenosylcobinamide kinase / adenosylcobinamide-phosphate guanylyltransferase: cobU.
Alternative to steps 3-4: Adenosyl cobyrinate hexaamide => Adenosyl cobinamide phosphate. Adenosyl cobyrinate hexaamide + D-1-Aminopropan-2-ol O-phosphate + ATP <=> Adenosyl cobinamide phosphate + ADP + Orthophosphate (R06529, EC 6.3.1.10). Catalysed by adenosylcobinamide-phosphate synthase: cobD.
5) Adenosyl cobinamide phosphate => Adenosine-GDP-cobinamide. Adenosyl cobinamide phosphate + GTP <=> Adenosine-GDP-cobinamide + Diphosphate (R05222, EC 2.7.7.62). Catalysed by adenosylcobinamide kinase / adenosylcobinamide-phosphate guanylyltransferase: cobU.
6) New starting compound: Dimethylbenzimidazole => N1-(5-Phospho-alpha-D-ribosyl)-5,6-dimethylbenzimidazole. Nicotinate D-ribonucleotide + Dimethylbenzimidazole <=> Nicotinate + N1-(5-Phospho-alpha-D-ribosyl)-5,6-dimethylbenzimidazole + H+ (R04148, EC 2.4.2.21). Catalysed by nicotinate-nucleotide--dimethylbenzimidazole phosphoribosyltransferase: cobT (JYG24_02805).
7) N1-(5-Phospho-alpha-D-ribosyl)-5,6-dimethylbenzimidazole => alpha-Ribazole. Reaction R04594.
8) Adenosine-GDP-cobinamide + alpha-Ribazole => Cobamide coenzyme. Cobamide coenzyme + GMP <=> Adenosine-GDP-cobinamide + alpha-Ribazole (R05223, EC 2.7.8.26). Catalysed by adenosylcobinamide-GDP ribazoletransferase: cobS (JYG24_02800).

## Reaction sequence 2 (genes listed for only part of it)
1) L-Glutamyl-tRNA(Glu) => (S)-4-Amino-5-oxopentanoate. Reaction R04109.
2) (S)-4-Amino-5-oxopentanoate => 5-Aminolevulinate. 5-Aminolevulinate <=> (S)-4-Amino-5-oxopentanoate (R02272, EC 5.4.3.8). Catalysed by glutamate-1-semialdehyde 2,1-aminomutase: hemL (JYG24_02830).
3) 5-Aminolevulinate => Porphobilinogen. 2 5-Aminolevulinate <=> Porphobilinogen + 2 H2O (R00036, EC 4.2.1.24). Catalysed by porphobilinogen synthase: hemB (JYG24_02835).
4) Porphobilinogen => Hydroxymethylbilane. Reaction R00084.
5) Hydroxymethylbilane => Uroporphyrinogen III. Hydroxymethylbilane <=> Uroporphyrinogen III + H2O (R03165, EC 4.2.1.75). Catalysed by uroporphyrinogen III methyltransferase / synthase: JYG24_02840.
6) Uroporphyrinogen III => Precorrin 2. 2 S-Adenosyl-L-methionine + Uroporphyrinogen III <=> 2 S-Adenosyl-L-homocysteine + Precorrin 2 (R03194, EC 2.1.1.107). Catalysed by uroporphyrinogen III methyltransferase / synthase: JYG24_02840.
7) Precorrin 2 => Sirohydrochlorin. Reaction R03947.
8) Sirohydrochlorin => Siroheme. Reaction R02864.

## Further reactions
Cobalt-sirohydrochlorin => Cobalt-factor III. Cobalt-sirohydrochlorin + S-Adenosyl-L-methionine <=> Cobalt-factor III + S-Adenosyl-L-homocysteine (R05808, EC 2.1.1.151). Catalysed by precorrin-2/cobalt-factor-2 C20-methyltransferase: cobI (JYG24_02850).
Cobalt-factor III => Cobalt-precorrin 4. S-Adenosyl-L-methionine + Cobalt-factor III + Reduced acceptor <=> S-Adenosyl-L-homocysteine + Cobalt-precorrin 4 + Acceptor (R11580, EC 2.1.1.272). Catalysed by precorrin-3B C17-methyltransferase / cobalt-factor III methyltransferase: cobJ (JYG24_02885).
Cobalt-dihydro-precorrin 6 => Cobalt-precorrin 7. Cobalt-dihydro-precorrin 6 + S-Adenosyl-L-methionine <=> Cobalt-precorrin 7 + S-Adenosyl-L-homocysteine + CO2 (R07774, EC 2.1.1.196). Catalysed by precorrin-6B C5,15-methyltransferase / cobalt-precorrin-6B C5,C15-methyltransferase: cbiE (JYG24_02875).
Cobalt-precorrin 7 => Cobalt-precorrin 8. Cobalt-precorrin 7 + S-Adenosyl-L-methionine <=> Cobalt-precorrin 8 + S-Adenosyl-L-homocysteine (R07775, EC 2.1.1.289). Catalysed by precorrin-6B C5,15-methyltransferase / cobalt-precorrin-6B C5,C15-methyltransferase: cbiE.
Precorrin 2 => Precorrin 3A. S-Adenosyl-L-methionine + Precorrin 2 <=> S-Adenosyl-L-homocysteine + Precorrin 3A + H+ (R03948, EC 2.1.1.130). Catalysed by precorrin-2/cobalt-factor-2 C20-methyltransferase: cobI.
Precorrin 3B => Precorrin 4. S-Adenosyl-L-methionine + Precorrin 3B <=> S-Adenosyl-L-homocysteine + Precorrin 4 (R05180, EC 2.1.1.131). Catalysed by precorrin-3B C17-methyltransferase / cobalt-factor III methyltransferase: cobJ.
Precorrin 6Y => Precorrin 8X. 2 S-Adenosyl-L-methionine + Precorrin 6Y <=> 2 S-Adenosyl-L-homocysteine + Precorrin 8X + CO2 (R05149, EC 2.1.1.132). Catalysed by precorrin-6B C5,15-methyltransferase / cobalt-precorrin-6B C5,C15-methyltransferase: cbiE.
Cob(I)yrinate a,c diamide => Adenosyl cobyrinate a,c diamide. Cob(I)yrinate a,c diamide + ATP <=> Adenosyl cobyrinate a,c diamide + Triphosphate (R05220, EC 2.5.1.17). Catalysed by cob(I)alamin adenosyltransferase: cobO.
Cob(I)alamin => Cobamide coenzyme. ATP + Cob(I)alamin <=> Triphosphate + Cobamide coenzyme (R01492, EC 2.5.1.17). Catalysed by cob(I)alamin adenosyltransferase: cobO.
Cobinamide => Adenosyl cobinamide. ATP + Cobinamide <=> Triphosphate + Adenosyl cobinamide (R07268, EC 2.5.1.17). Catalysed by cob(I)alamin adenosyltransferase: cobO.

This pathway is Porphyrin metabolism - Lentisphaerota bacterium zth2.
KEGG pathway lbv00860
Class: Metabolism > Metabolism of cofactors and vitamins

## Modules complete in this genome
Cobalamin biosynthesis, cobyrinate a,c-diamide => cobalamin (M00122)
